EMBL GEMs Mannheimia succiniciproducens MBEL55E: Pyruvate metabolism
Organism: Mannheimia succiniciproducens MBEL55E
9 reactions and 14 genes.
The model file names no subsystems; reactions are grouped by the subsystem or pathway that their identifiers have in BiGG, VMH, KEGG or MetaCyc, so a group may be only a fragment of its pathway.

- Acetate + ATP <=> Acetyl phosphate + ADP in the cytosol. Acetate kinase (EC 2.7.2.15), encoded by WP_041639520.1 or WP_041639691.1.
- Acetyl-CoA + Phosphate <=> Acetyl phosphate + CoA in the cytosol. Phosphotransacetylase (EC 2.3.1.8), encoded by WP_011200175.1.
- Reduced glutathione + D-Lactaldehyde + NAD+ <=> H+ + (R)-S-Lactoylglutathione + NADH in the cytosol. D-Lactaldehyde NAD+ oxidoreductase (glutathione-formylating), encoded by WP_041640207.1.
- D-Lactate + NAD+ <=> H+ + NADH + Pyruvate in the cytosol. D-lactate dehydrogenase (EC 1.1.1.28), encoded by WP_041640057.1.
- CoA + Pyruvate => Acetyl-CoA + Formate in the cytosol. Pyruvate formate lyase (EC 2.3.1.54), encoded by WP_011199554.1 or WP_011199583.1 or (WP_011199554.1 and WP_011199585.1) or (WP_011199583.1 and WP_011199585.1) or (WP_011199554.1 and WP_011199583.1 and WP_011199585.1).
- Acetaldehyde + CoA + NAD+ <=> Acetyl-CoA + H+ + NADH in the cytosol. Acetaldehyde dehydrogenase (acetylating) (EC 1.2.1.10), encoded by WP_041640077.1.
- H+ + Oxaloacetate => CO2 + Pyruvate in the cytosol. Oxaloacetate decarboxylase (EC 4.1.1.3), encoded by WP_011199223.1 and WP_011199224.1 and WP_041639423.1.
- Acetaldehyde + H+ + NADH => Ethanol + NAD+ in the cytosol. Alcohol dehydrogenase  reverse rxn  acetaldehyde   ethanol (EC 1.1.1.71), encoded by WP_011199253.1.
- Ethanol + NAD+ <=> Acetaldehyde + H+ + NADH in the cytosol. Alcohol dehydrogenase (ethanol) (EC 1.1.1.71), encoded by WP_011199253.1 or WP_041639971.1 or WP_041640207.1.